Phenylalanine metabolism - Sulfurospirillum sp. 1612
KEGG pathway sulu00360
Organism: Sulfurospirillum sp. 1612 (Prokaryotes > Bacteria > Campylobacterota > Sulfurospirillum)
Derived from the reference map by orthology, which does not show that the pathway is active here.
Only part of this genome's gene assignments is listed here.
Class: Metabolism > Amino acid metabolism

## Reactions
* 2-(1,2-Epoxy-1,2-dihydrophenyl)acetyl-CoA <=> 2-Oxepin-2(3H)-ylideneacetyl-CoA (R09837, EC 5.3.3.18). Catalysed by 2-(1,2-epoxy-1,2-dihydrophenyl)acetyl-CoA isomerase: paaG (SFB89_01620).
* 3-Oxo-5,6-dehydrosuberyl-CoA => 5-Carboxy-2-pentenoyl-CoA. 3-Oxo-5,6-dehydrosuberyl-CoA + CoA <=> 5-Carboxy-2-pentenoyl-CoA + Acetyl-CoA (R09839, EC 2.3.1.223). Catalysed by 2-(1,2-epoxy-1,2-dihydrophenyl)acetyl-CoA isomerase: paaG.
* Phenylacetyl-CoA => Phenylacetic acid. Phenylacetyl-CoA + H2O <=> Phenylacetic acid + CoA (R09840, EC 3.1.2.-). Catalysed by acyl-CoA thioesterase: paaI (SFB89_01630).
* Phenylpyruvate <=> L-Phenylalanine. L-Phenylalanine + 2-Oxoglutarate <=> Phenylpyruvate + L-Glutamate (R00694, EC 2.6.1.1, 2.6.1.9). Catalysed by aspartate aminotransferase: SFB89_05945; histidinol-phosphate aminotransferase: hisC (SFB89_01945).
* D-Phenylalanine <=> Phenylpyruvate. D-Phenylalanine + 2-Oxoglutarate <=> Phenylpyruvate + D-Glutamate (R01582, EC 2.6.1.21). Catalysed by D-alanine transaminase: dat (SFB89_09380).
